EMBL GEMs Streptomyces mobaraensis NBRC 13819 DSM 40847: genome-scale metabolic model of Streptomyces mobaraensis NBRC 13819 DSM 40847
Built automatically with CarveMe from the RefSeq genome (Machado et al. 2018, PMID 30192979).

The model has 1705 reactions, 1187 metabolites and 943 genes. Metabolites by compartment: cytosol 806, periplasm 197, extracellular space 184.
The model file names no subsystems; reactions are grouped by the subsystem or pathway that their identifiers have in BiGG, VMH, KEGG or MetaCyc, so a group may be only a fragment of its pathway.

Subsystems (reactions, genes):
- Exchange and demand reactions: 185, 0
- Transport, Inner Membrane: 126, 60
- Cofactor and Prosthetic Group Biosynthesis: 119, 112
- Cell Envelope Biosynthesis: 115, 56
- Nucleotide Salvage Pathway: 101, 55
- Transport, Outer Membrane Porin: 91, 2
- Alternate Carbon Metabolism: 85, 100
- Glycerophospholipid metabolism: 79, 19
- Transport: 77, 74
- Membrane Lipid Metabolism: 51, 33
- Arginine and proline metabolism: 39, 42
- Transport, extracellular: 33, 23
- Inorganic Ion Transport and Metabolism: 28, 20
- Glycolysis / Gluconeogenesis: 23, 30
- Murein Recycling: 21, 9
- Reactions with no subsystem: 21, 16
- Valine, leucine, and isoleucine metabolism: 20, 20
- Purine and Pyrimidine Biosynthesis: 20, 27
- Methionine Metabolism: 20, 13
- Tyrosine, Tryptophan, and Phenylalanine Metabolism: 19, 21
- Transport, Outer Membrane: 16, 2
- Histidine metabolism: 16, 20
- Oxidative Phosphorylation: 15, 28
- Pyruvate metabolism: 14, 13
- Folate Metabolism: 14, 13
- Threonine and Lysine Metabolism: 13, 23
- Citric Acid Cycle: 12, 19
- Vitamins and Cofactor Biosynthesis: 12, 11
- Carbohydrates and related molecules: 11, 7
- Fatty Acid Metabolism: 11, 7
- Nitrogen metabolism: 10, 8
- Membrane Metabolism: 10, 5
- Glycine and Serine Metabolism: 10, 17
- Pentose phosphate pathway: 10, 9
- Murein Biosynthesis: 10, 7
- PHAs Metabolism: 8, 1
- Aromatic Compounds Degradation, B Ketoadipate pathway: 8, 7
- Cysteine Metabolism: 8, 13
- Amino acids and related molecules: 8, 7
- Tyrosine metabolism: 7, 6
- Central Metabolism: 7, 10
- Anaplerotic Reactions: 7, 8
- Aromatic Compound degradation: 6, 5
- Lipids: 6, 7
- Alanine and Aspartate Metabolism: 6, 12
- Lysine metabolism: 6, 6
- Fatty acid activation: 6, 7
- 4 hydroxyphenylacetate catabolism: 5, 4
- Sulfur metabolism: 5, 4
- Valine, leucine and isoleucine degradation: 5, 3
- Glutamate metabolism: 5, 10
- Nucleotides and nucleic acids: 4, 1
- Nucleotide Metabolism: 4, 5
- TCA cycle: 4, 4
- Redox Metabolism: 4, 6
- Methylglyoxal Metabolism: 4, 7
- Pyrimidine metabolism: 4, 3
- Polyprenyl Metabolism: 4, 1
- Glyoxylate Metabolism: 4, 3
- Glycine, serine, alanine, and threonine metabolism: 4, 3
- Lipopolysaccharide Biosynthesis / Recycling: 4, 0
- Aromatic Acid Breakdown: 3, 4
- Fatty Acid Degradation: 3, 8
- Riboflavin metabolism: 3, 3
- Propanoate metabolism: 3, 8
- Butanoate metabolism: 3, 5
- Amino Acid Metabolism: 3, 4
- Glycerolipid metabolism: 3, 6
- Other Amino Acid Metabolism: 3, 3
- Putative Transporters: 3, 2
- Membrane bioenergetics: 3, 3
- Phosphate and sulfur: 3, 1
- Galactose metabolism: 3, 1
- Fatty acid synthesis: 3, 2
- Nucleotides: 2, 3
- Purine synthesis: 2, 1
- Coenzymes and prosthetic groups: 2, 2
- Purine metabolism: 2, 1
- Glycine, serine and threonine metabolism: 2, 3
- Aromatic Compounds Degradation, Toluene Pathway: 2, 2
- Folate biosynthesis: 2, 2
- Fructose and mannose metabolism: 2, 5
- Respiratory chain: 2, 3
- Glyoxylate and dicarboxylate metabolism: 2, 4
- Channel-type facilitator: 2, 3
- Starch and sucrose metabolism: 2, 2
- Sugar Metabolism: 2, 2
- NAD Metabolism: 2, 2
- Biomass and maintenance functions: 2, 4
- Gluconeogenesis: 2, 3
- Benzoate degradation: 1, 1
- Urea cycle and metabolism of amino groups: 1, 1
- Aminosugars metabolism: 1, 1
- Transport of unknown mechanism: 1, 0
- IMP Biosynthesis: 1, 3
- Ubiquinone Biosynthesis: 1, 1
- Alternate Carbon and Nitrogen source, Amines and Polyamines Metabolism: 1, 1
- Cellulose Metabolism: 1, 0
- UTP/CTP de novo Synthesis: 1, 1
- Methane metabolism: 1, 2
- Energy Metabolism: 1, 0
- One carbon pool by folate: 1, 2
- Terpenoid backbone biosynthesis: 1, 1
- Fatty acid elongation: 1, 2
- Photosynthesis: 1, 2
- Inositol phosphate metabolism: 1, 1
- 1 2 Propanediol Catabolism: 1, 1
- Inositol Metabolism: 1, 2
- Nicotinate and nicotinamide metabolism: 1, 1
- Other: 1, 0
- Nitrite metabolism: 1, 1
- Respiration: 1, 1
- CoA Biosynthesis: 1, 1
- Vitamin B6 metabolism: 1, 1
- Pyridoxine Metabolism: 1, 1
- Alternate Carbon source: 1, 0
- Cofactor Metabolism: 1, 1
- Alanine, aspartate and glutamate metabolism: 1, 1
- Oxidoreduction of electron transfer metabolites: 1, 1
- Lipopolysaccharide biosynthesis: 1, 0
- Cofactor and Prosthetic Group Metabolism: 1, 3
- Tryptophan metabolism: 1, 4
- Aminosugar metabolism: 1, 2
- UREA CYCLE: 1, 3

Biomass reaction Biomass reaction: 0.000215957 10-Formyltetrahydrofolate + 0.497466 L-Alanine + 0.000215957 S-Adenosyl-L-methionine + 0.286451 L-Arginine + 0.233442 L-Asparagine + 0.233442 L-Aspartate + 52.4155 ATP + 0.00504062 Calcium + 0.00504062 Chloride + 0.000557809 Coenzyme A + 9.68419e-05 Co2+ + 0.129292 CTP + 0.000686609 Cu2+ + 0.0886878 L-Cysteine + 0.0253397 DATP + 0.0261638 DCTP + 0.0261638 DGTP + 0.0253397 DTTP + 0.000215957 Flavin adenine dinucleotide oxidized + 0.00650293 Fe2+ + 0.00756142 Fe3+ + 0.254849 L-Glutamine + 0.254849 L-Glutamate + 0.59329 Glycine + 0.208303 GTP + 47.0666 H2O + 0.0917461 L-Histidine + 0.281354 L-Isoleucine + 0.189029 Potassium + 0.436303 L-Leucine + 0.332324 L-Lysine + 0.148832 L-Methionine + 0.00840103 Magnesium + 0.000215957 5,10-Methylenetetrahydrofolate + 0.000669178 Mn2+ + 9.68419e-05 Menaquinol 8 + 0.00177318 Nicotinamide adenine dinucleotide + 0.000432883 Nicotinamide adenine dinucleotide phosphate + 0.179414 L-Phenylalanine + 0.214074 L-Proline + 0.000215957 Pyridoxal 5'-phosphate + 0.000215957 Riboflavin + 0.208977 L-Serine + 0.004201 Sulfate + 0.000215957 5,6,7,8-Tetrahydrofolate + 0.000215957 Thiamine diphosphate + 0.245675 L-Threonine + 0.0550478 L-Tryptophan + 0.133541 L-Tyrosine + 0.0968419 Undecaprenyl-diphospho-N-acetylmuramoyl-(N-acetylglucosamine)-L-ala-D-glu-meso-2,6-diaminopimeloyl-D-ala-D-ala + 0.139553 UTP + 0.409798 L-Valine + 0.000330231 Zinc => 52.2462 ADP + 52.2462 H+ + 52.242 Phosphate + 0.749462 Diphosphate